Organism: Pseudomonas vancouverensis. Proteins placed by automatic annotation (unreviewed entries).

Member: phenylacetate--CoA ligase (EC 6.2.1.30). Genes: paaF (EIY72_20525, A0A1H2MKM4)
  2-phenylacetate + ATP + CoA = phenylacetyl-CoA + AMP + diphosphate [RHEA:20956]

Pathway: phenylacetate degradation (aromatic compound metabolism) in Pseudomonas vancouverensis.
